Pathway: Pyrimidine metabolism - Marinitoga sp. 1137
KEGG pathway marn00240
Organism: Marinitoga sp. 1137 (Prokaryotes > Bacteria > Thermotogota > Marinitoga)
Derived from the reference map by orthology, which does not show that the pathway is active here.
Only part of this genome's gene assignments is listed here.
Class: Metabolism > Nucleotide metabolism

[Pyrimidine ribonucleotide biosynthesis, UMP => UDP/UTP,CDP/CTP (module M00052, complete in this genome)]
(1) UMP <=> UDP. ATP + UMP <=> ADP + UDP (R00158, EC 2.7.4.22). Catalysed by uridylate kinase: pyrH (LN42_09815).
(2) UDP <=> UTP. ATP + UDP <=> ADP + UTP (R00156, EC 2.7.4.6). Catalysed by nucleoside-diphosphate kinase: LN42_02895.
(3) UTP => CTP. ATP + UTP + Ammonia <=> ADP + Orthophosphate + CTP (R00571, EC 6.3.4.2). Catalysed by CTP synthase: pyrG (LN42_03705). Alternatively: ATP + UTP + L-Glutamine + H2O <=> ADP + Orthophosphate + CTP + L-Glutamate (R00573, EC 6.3.4.2). Catalysed by CTP synthase: pyrG.
(4) CTP <=> CDP. ATP + CDP <=> ADP + CTP (R00570, EC 2.7.4.6). Catalysed by nucleoside-diphosphate kinase: LN42_02895.

[De novo pyrimidine biosynthesis, glutamine (+ PRPP) => UMP (module M00051, partly present)]
(1) L-Glutamine => Carbamoyl phosphate. Reaction R00575.
(2) Carbamoyl phosphate => N-Carbamoyl-L-aspartate. Carbamoyl phosphate + L-Aspartate <=> Orthophosphate + N-Carbamoyl-L-aspartate (R01397, EC 2.1.3.2). Catalysed by aspartate carbamoyltransferase: pyrB (LN42_02200).
(3) N-Carbamoyl-L-aspartate <=> (S)-Dihydroorotate. (S)-Dihydroorotate + H2O <=> N-Carbamoyl-L-aspartate (R01993, EC 3.5.2.3). Catalysed by dihydroorotase: LN42_02195.
(4) (S)-Dihydroorotate <=> Orotate. (S)-Dihydroorotate + NAD+ <=> Orotate + H+ + NADH (R01869, EC 1.3.1.14). Catalysed by dihydroorotate dehydrogenase electron transfer subunit: LN42_02190; dihydroorotate dehydrogenase (NAD+) catalytic subunit: LN42_02185.
(5) Orotate + 5-Phospho-alpha-D-ribose 1-diphosphate <=> Orotidine 5'-phosphate. Orotidine 5'-phosphate + Diphosphate <=> Orotate + 5-Phospho-alpha-D-ribose 1-diphosphate (R01870, EC 2.4.2.10). Catalysed by orotate phosphoribosyltransferase: LN42_02175.
(6) Orotidine 5'-phosphate => UMP. Orotidine 5'-phosphate <=> UMP + CO2 (R00965, EC 4.1.1.23). Catalysed by orotidine-5'-phosphate decarboxylase: LN42_02180.

[Pyrimidine deoxyribonucleotide biosynthesis, UDP => dTTP (module M00938, partly present)]
(1) UDP => dUDP. dUDP + Thioredoxin disulfide + H2O <=> Thioredoxin + UDP (R02018, EC 1.17.4.1). Catalysed by ribonucleoside-diphosphate reductase alpha chain: LN42_08125.
(2) dUDP <=> dUTP. ATP + dUDP <=> ADP + dUTP (R02331, EC 2.7.4.6). Catalysed by nucleoside-diphosphate kinase: LN42_02895.
(3) dUTP => dUMP. Reaction R02100.
(4) dUMP => dTMP. 5,10-Methylenetetrahydrofolate + dUMP + NADPH + H+ <=> Tetrahydrofolate + dTMP + NADP+ (R06613, EC 2.1.1.148). Catalysed by thymidylate synthase (FAD): LN42_10355.
(5) dTMP => dTDP. ATP + dTMP <=> ADP + dTDP (R02094, EC 2.7.4.9). Catalysed by dTMP kinase: LN42_06875.
(6) dTDP <=> dTTP. ATP + dTDP <=> ADP + dTTP (R02093, EC 2.7.4.6). Catalysed by nucleoside-diphosphate kinase: LN42_02895.

[Deoxyribonucleotide biosynthesis, ADP/GDP/CDP/UDP => dATP/dGTP/dCTP/dUTP (module M00053, partly present)]
(1) ADP => dADP. dADP + Thioredoxin disulfide + H2O <=> Thioredoxin + ADP (R02017, EC 1.17.4.1). Catalysed by ribonucleoside-diphosphate reductase alpha chain: LN42_08125.
(2) dADP => dATP. ATP + dADP <=> ADP + dATP (R01137, EC 2.7.4.6). Catalysed by nucleoside-diphosphate kinase: LN42_02895.
(3) New starting compound: GDP => dGDP. dGDP + Thioredoxin disulfide + H2O <=> GDP + Thioredoxin (R02019, EC 1.17.4.1). Catalysed by ribonucleoside-diphosphate reductase alpha chain: LN42_08125.
(4) dGDP => dGTP. ATP + dGDP <=> ADP + dGTP (R01857, EC 2.7.4.6). Catalysed by nucleoside-diphosphate kinase: LN42_02895.
(5) New starting compound: CDP => dCDP. dCDP + Thioredoxin disulfide + H2O <=> Thioredoxin + CDP (R02024, EC 1.17.4.1). Catalysed by ribonucleoside-diphosphate reductase alpha chain: LN42_08125.
(6) dCDP <=> dCTP. ATP + dCDP <=> ADP + dCTP (R02326, EC 2.7.4.6). Catalysed by nucleoside-diphosphate kinase: LN42_02895.
(7) New starting compound: UDP => dUDP. Reaction R02018 (LN42_08125), as in step 1 of module M00938.
(8) dUDP <=> dUTP. Reaction R02331 (LN42_02895), as in step 2 of module M00938.

[Further reactions]
  Uracil <=> 5,6-Dihydrouracil. 5,6-Dihydrouracil + NAD+ <=> Uracil + NADH + H+ (R00977, EC 1.3.1.1). Catalysed by dihydropyrimidine dehydrogenase (NAD+) subunit PreA: LN42_06090.
  5,6-Dihydrouracil <=> 3-Ureidopropionate. 5,6-Dihydrouracil + H2O <=> 3-Ureidopropionate (R02269, EC 3.5.2.2). Catalysed by dihydropyrimidinase: LN42_09075.
  Thymine <=> (R)-5,6-Dihydrothymine. (R)-5,6-Dihydrothymine + NAD+ <=> Thymine + NADH + H+ (R11026, EC 1.3.1.1). Catalysed by dihydropyrimidine dehydrogenase (NAD+) subunit PreA: LN42_06090.
  (R)-5,6-Dihydrothymine <=> (R)-3-Ureidoisobutyrate. (R)-5,6-Dihydrothymine + H2O <=> (R)-3-Ureidoisobutyrate (R03055, EC 3.5.2.2). Catalysed by dihydropyrimidinase: LN42_09075.
  Uracil => UMP. UMP + Diphosphate <=> Uracil + 5-Phospho-alpha-D-ribose 1-diphosphate (R00966, EC 2.4.2.9). Catalysed by uracil phosphoribosyltransferase: LN42_08660.
  UMP => Uridine. UMP + H2O <=> Uridine + Orthophosphate (R00963, EC 3.1.3.5). Catalysed by 5'/3'-nucleotidase: LN42_03950; 5'-nucleotidase / UDP-sugar diphosphatase: LN42_07015.
  Uridine => UMP. ATP + Uridine <=> ADP + UMP (R00964, EC 2.7.1.48). Catalysed by uridine kinase: LN42_02990, LN42_07730, LN42_09495.
  Uracil <=> Pseudouridine 5'-phosphate. Uracil + D-Ribose 5-phosphate <=> Pseudouridine 5'-phosphate + H2O (R01055, EC 4.2.1.70). Catalysed by pseudouridylate synthase: LN42_10930.
  Uridine => UMP. UTP + Uridine <=> UDP + UMP (R00967). Catalysed by uridine kinase: LN42_02990, LN42_07730, LN42_09495.
  Uridine => UMP. GTP + Uridine <=> GDP + UMP (R00968, EC 2.7.1.48). Catalysed by uridine kinase: LN42_02990, LN42_07730, LN42_09495.
  Uridine => UMP. ITP + Uridine <=> IDP + UMP (R00970). Catalysed by uridine kinase: LN42_02990, LN42_07730, LN42_09495.
  Uridine <=> Uracil. Uridine + Orthophosphate <=> Uracil + alpha-D-Ribose 1-phosphate (R01876, EC 2.4.2.2, 2.4.2.3). Catalysed by pyrimidine-nucleoside phosphorylase: deoA (LN42_03490); uridine phosphorylase: LN42_07150.
  Uridine => UMP. dGTP + Uridine <=> dGDP + UMP (R01880). Catalysed by uridine kinase: LN42_02990, LN42_07730, LN42_09495.
  Uridine => UMP. dTTP + Uridine <=> dTDP + UMP (R02097). Catalysed by uridine kinase: LN42_02990, LN42_07730, LN42_09495.
  Uridine => UMP. dCTP + Uridine <=> dCDP + UMP (R02327). Catalysed by uridine kinase: LN42_02990, LN42_07730, LN42_09495.
  Uridine => UMP. dUTP + Uridine <=> dUDP + UMP (R02332). Catalysed by uridine kinase: LN42_02990, LN42_07730, LN42_09495.
  dUMP => dUDP. ATP + dUMP <=> ADP + dUDP (R02098, EC 2.7.4.9). Catalysed by dTMP kinase: LN42_06875.
  dUMP => Deoxyuridine. dUMP + H2O <=> Deoxyuridine + Orthophosphate (R02102, EC 3.1.3.5). Catalysed by 5'/3'-nucleotidase: LN42_03950; 5'-nucleotidase / UDP-sugar diphosphatase: LN42_07015.
  Deoxyuridine => dUMP. ATP + Deoxyuridine <=> ADP + dUMP (R02099, EC 2.7.1.21). Catalysed by thymidine kinase: LN42_11150.
  Deoxyuridine <=> Uracil. Deoxyuridine + Orthophosphate <=> Uracil + 2-Deoxy-D-ribose 1-phosphate (R02484, EC 2.4.2.2, 2.4.2.3). Catalysed by pyrimidine-nucleoside phosphorylase: deoA; uridine phosphorylase: LN42_07150.
  dTMP => Thymidine. dTMP + H2O <=> Thymidine + Orthophosphate (R01569, EC 3.1.3.5). Catalysed by 5'/3'-nucleotidase: LN42_03950; 5'-nucleotidase / UDP-sugar diphosphatase: LN42_07015.
  Thymidine => dTMP. ATP + Thymidine <=> ADP + dTMP (R01567, EC 2.7.1.21). Catalysed by thymidine kinase: LN42_11150.
  Thymidine <=> Thymine + 2-Deoxy-D-ribose 1-phosphate. Thymidine + Orthophosphate <=> Thymine + 2-Deoxy-D-ribose 1-phosphate (R01570, EC 2.4.2.2). Catalysed by pyrimidine-nucleoside phosphorylase: deoA.
  dTTP => dTMP. dTTP + H2O <=> dTMP + Diphosphate (R11323, EC 3.6.1.-). Catalysed by nucleoside triphosphate pyrophosphatase: LN42_07060.
  UTP => UMP. UTP + H2O <=> UMP + Diphosphate (R00662, EC 3.6.1.-). Catalysed by nucleoside triphosphate pyrophosphatase: LN42_07060.
  UTP => dUTP. UTP + Formate <=> dUTP + CO2 + H2O (R11635, EC 1.1.98.6). Catalysed by ribonucleoside-triphosphate reductase (formate): LN42_03915.
  CTP => CMP. CTP + H2O <=> CMP + Diphosphate (R00515, EC 3.6.1.-). Catalysed by nucleoside triphosphate pyrophosphatase: LN42_07060.
  Cytosine <=> Cytidine. Cytidine + Orthophosphate <=> Cytosine + alpha-D-Ribose 1-phosphate (R02296, EC 2.4.2.2). Catalysed by pyrimidine-nucleoside phosphorylase: deoA.
  Cytidine => CMP. ATP + Cytidine <=> ADP + CMP (R00513, EC 2.7.1.48). Catalysed by uridine kinase: LN42_02990, LN42_07730, LN42_09495.
  CMP => Cytidine. CMP + H2O <=> Cytidine + Orthophosphate (R00511, EC 3.1.3.5). Catalysed by 5'/3'-nucleotidase: LN42_03950; 5'-nucleotidase / UDP-sugar diphosphatase: LN42_07015.
  Cytidine => CMP. UTP + Cytidine <=> UDP + CMP (R00516). Catalysed by uridine kinase: LN42_02990, LN42_07730, LN42_09495.
  CMP <=> CDP. ATP + CMP <=> ADP + CDP (R00512, EC 2.7.4.25). Catalysed by CMP/dCMP kinase: LN42_03785.
  dCMP => dUMP. dCMP + H2O <=> dUMP + Ammonia (R01663, EC 3.5.4.12). Catalysed by dCMP deaminase: LN42_08400.
  dCMP => Deoxycytidine. dCMP + H2O <=> Deoxycytidine + Orthophosphate (R01664, EC 3.1.3.5). Catalysed by 5'/3'-nucleotidase: LN42_03950; 5'-nucleotidase / UDP-sugar diphosphatase: LN42_07015.
  Deoxycytidine => dCMP. ATP + Deoxycytidine <=> ADP + dCMP (R01666, EC 2.7.1.74). Catalysed by deoxyadenosine/deoxycytidine kinase: LN42_01030.
  dCMP <=> dCDP. ATP + dCMP <=> ADP + dCDP (R01665, EC 2.7.4.25). Catalysed by CMP/dCMP kinase: LN42_03785.
  2'-Deoxy-5-hydroxymethylcytidine-5'-diphosphate => 2'-Deoxy-5-hydroxymethylcytidine-5'-triphosphate. 2'-Deoxy-5-hydroxymethylcytidine-5'-diphosphate + ATP <=> 2'-Deoxy-5-hydroxymethylcytidine-5'-triphosphate + ADP (R00139, EC 2.7.4.6). Catalysed by nucleoside-diphosphate kinase: LN42_02895.
  Deoxycytidine => Deoxyuridine. Deoxycytidine + H2O <=> Deoxyuridine + Ammonia (R02485, EC 3.5.4.5). Catalysed by cytidine deaminase: LN42_06560.
  Cytidine => CMP. GTP + Cytidine <=> GDP + CMP (R00517, EC 2.7.1.48). Catalysed by uridine kinase: LN42_02990, LN42_07730, LN42_09495.
  Cytidine => CMP. dATP + Cytidine <=> dADP + CMP (R01548). Catalysed by uridine kinase: LN42_02990, LN42_07730, LN42_09495.
  Cytidine => Uridine. Cytidine + H2O <=> Uridine + Ammonia (R01878, EC 3.5.4.5). Catalysed by cytidine deaminase: LN42_06560.
  Cytidine => CMP. dGTP + Cytidine <=> dGDP + CMP (R02091). Catalysed by uridine kinase: LN42_02990, LN42_07730, LN42_09495.
  Cytidine => CMP. dCTP + Cytidine <=> dCDP + CMP (R02371). Catalysed by uridine kinase: LN42_02990, LN42_07730, LN42_09495.
  Cytidine => CMP. dUTP + Cytidine <=> dUDP + CMP (R02372). Catalysed by uridine kinase: LN42_02990, LN42_07730, LN42_09495.
  CTP => dCTP. CTP + Formate <=> dCTP + CO2 + H2O (R11636, EC 1.1.98.6). Catalysed by ribonucleoside-triphosphate reductase (formate): LN42_03915.
  Pseudouridine => Pseudouridine 5'-phosphate. ATP + Pseudouridine <=> ADP + Pseudouridine 5'-phosphate (R03315, EC 2.7.1.83). Catalysed by pseudouridine kinase: LN42_10935.
  3'-UMP => Uridine. 3'-UMP + H2O <=> Uridine + Orthophosphate (R01877, EC 3.1.3.6). Catalysed by 5'/3'-nucleotidase: LN42_03950.
  3'-CMP => Cytidine. 3'-CMP + H2O <=> Cytidine + Orthophosphate (R02370, EC 3.1.3.6). Catalysed by 5'/3'-nucleotidase: LN42_03950.

[Modules complete in this genome]
  Pyrimidine ribonucleotide biosynthesis, UMP => UDP/UTP,CDP/CTP (M00052)
